# Protein modification > phosphorylation > TKL protein kinase superfamily > protein kinase (PERK)

Organism: Davidia involucrata
Source: MapMan bin assignment (PLAZA 5.0)

Genes assigned to this bin (6):
- Dinv23534
- Dinv33916
- Dinv38032
- Dinv39971
- Dinv41610
- Dinv42070

Identifier: 18.4.1.22
Parent bin: Protein modification > phosphorylation > TKL protein kinase superfamily
